# Protein biosynthesis > mRNA quality control > NGD No-Go Decay > Ribosome-associated Quality Control (RQC) complex > component RQC2

Organism: Capsicum annuum
Source: MapMan bin assignment (PLAZA 5.0)

Genes assigned to this bin (1):
- CAN.G179.3

Identifier: 17.3.3.2.3
Parent bin: Protein biosynthesis > mRNA quality control > NGD No-Go Decay > Ribosome-associated Quality Control (RQC) complex
